# 19 > 3 > 1 > 3

Organism: Solanum tuberosum
Source: MapMan bin assignment (Mercator4 v7, UniTato)

Genes assigned to this bin (11):
Soltu.DM.08G013890 Soltu.DM.08G013760 Soltu.DM.08G013740 Soltu.DM.08G013790 Soltu.DM.08G013880 Soltu.DM.08G013750 Soltu.DM.08G013810 Soltu.DM.08G013800 Soltu.DM.08G025450 Soltu.DM.12G004450 Soltu.DM.08G013860

Identifier: 19.3.1.3
Parent bin: Protein homeostasis > proteolysis > cysteine peptidase activities
